EMBL GEMs Streptomyces thermoautotrophicus UBT1: Cysteine Metabolism
Organism: Streptomyces thermoautotrophicus UBT1
11 reactions and 15 genes.
The model file names no subsystems; reactions are grouped by the subsystem or pathway that their identifiers have in BiGG, VMH, KEGG or MetaCyc, so a group may be only a fragment of its pathway.

- Cys-Gly + H2O → L-Cysteine + Glycine in the cytosol. Alanyl aminopeptidase (cys-gly) (EC 3.4.13.18), encoded by WP_067070598.1 or WP_079046026.1.
- O-Acetyl-L-serine + Reduced thioredoxin + Thiosulfate ⇌ Acetate + L-Cysteine + H+ + Sulfite + Oxidized thioredoxin in the cytosol. Cysteine synthase  Thiosulfate (EC 2.5.1.47, 2.5.1.49, 4.2.99.8), no gene assigned.
- L-Cysteine + H2O → Hydrogen sulfide + Ammonium + Pyruvate in the cytosol. Cysteine Desulfhydrase (EC 4.4.1.8), encoded by WP_066887190.1 or WP_067067903.1.
- O-Acetyl-L-serine + Hydrogen sulfide → Acetate + L-Cysteine + H+ in the cytosol. Cysteine synthase (EC 2.5.1.65), encoded by WP_066887605.1 or WP_067070522.1.
- ATP + GTP + H2O + Sulfate → Adenosine 5'-phosphosulfate + GDP + Phosphate + Diphosphate in the cytosol. Sulfate adenyltransferase (EC 2.7.7.4), encoded by WP_066889905.1 or (WP_066886201.1 and WP_067069371.1).
- Adenosine 5'-phosphosulfate + ATP → ADP + H+ + 3'-Phosphoadenylyl sulfate in the cytosol. Adenylyl-sulfate kinase (EC 2.7.1.25), encoded by WP_066891473.1 or (WP_066886201.1 and WP_067069371.1).
- 3'-Phosphoadenylyl sulfate + Reduced thioredoxin → 2 H+ + Adenosine 3',5'-bisphosphate + Sulfite + Oxidized thioredoxin in the cytosol. Phosphoadenylyl-sulfate reductase (thioredoxin) (EC 1.8.4.8), encoded by WP_066883096.1 or WP_066891477.1.
- H2O + Adenosine 3',5'-bisphosphate → AMP + Phosphate in the cytosol. 3',5'-bisphosphate nucleotidase (EC 3.1.3.7), no gene assigned.
- Glutaredoxin (reduced) + 3'-Phosphoadenylyl sulfate → Glutaredoxin (oxidized) + 2 H+ + Adenosine 3',5'-bisphosphate + Sulfite in the cytosol. Phosphoadenylyl-sulfate reductase (glutaredoxin) (EC 1.8.4.8), encoded by WP_066884626.1.
- Acetyl-CoA + L-Serine ⇌ O-Acetyl-L-serine + CoA in the cytosol. Serine O-acetyltransferase (EC 2.3.1.30), encoded by WP_066886056.1.
- O-Acetyl-L-serine + Thiosulfate → Acetate + S-Sulfo-L-cysteine in the cytosol. O-acetyl-L-serine sulfhydrylase (EC 2.5.1.47), encoded by WP_066885015.1.